Pentose phosphate pathway in Solanum lycopersicum

Organism: Solanum lycopersicum. PlantSEED functional roles with their genes and reactions; genes were assigned by protein similarity to curated Arabidopsis enzymes.

Transketolase (EC 2.2.1.1)
  genes: LOC101251315 (Solyc01g018020.1.1), LOC101245299 (Solyc10g018300.1.1), Solyc05g050970.2.1
  Glyceraldehyde3-phosphate + beta-D-Fructose 6-phosphate <=> D-Xylulose5-phosphate + D-Erythrose4-phosphate
  Glyceraldehyde3-phosphate + Sedoheptulose7-phosphate <=> ribose-5-phosphate + D-Xylulose5-phosphate
Ribose-phosphate pyrophosphokinase (EC 2.7.6.1)
  genes: Solyc04g039620.2.1, LOC101247538 (Solyc07g056330.2.1), Solyc04g039650.2.1, LOC101252123 (Solyc10g007760.2.1), LOC101262942 (Solyc08g077200.2.1), LOC101244195 (Solyc06g061040.2.1)
  ATP + ribose-5-phosphate <=> AMP + H+ + PRPP
Gluconokinase (EC 2.7.1.12)
  genes: Solyc10g006600.2.1
  ATP + GLCN <=> ADP + H+ + 6-Phospho-D-gluconate
6-phosphogluconate dehydrogenase, decarboxylating (EC 1.1.1.44)
  genes: Solyc12g040580.1.1, Solyc12g040570.1.1, Solyc05g010260.2.1, Solyc04g005160.1.1, LOC101263001 (Solyc12g056120.1.1)
  NADP + 6-Phospho-D-gluconate <=> NADPH + CO2 + D-Ribulose5-phosphate
  NAD + 6-Phospho-D-gluconate <=> NADH + CO2 + D-Ribulose5-phosphate
Ribulose-phosphate 3-epimerase (EC 5.1.3.1)
  genes: LOC101262009 (Solyc05g007260.2.1), LOC101264109 (Solyc03g115820.2.1)
  D-Ribulose5-phosphate <=> D-Xylulose5-phosphate
Transaldolase (EC 2.2.1.2)
  genes: LOC543811 (Solyc08g079070.2.1), Solyc00g006800.2.1
  Glyceraldehyde3-phosphate + Sedoheptulose7-phosphate <=> D-Erythrose4-phosphate + beta-D-Fructose 6-phosphate
Glucose-6-phosphate 1-dehydrogenase (EC 1.1.1.49)
  genes: LOC101253589 (Solyc05g015950.2.1), LOC101258470 (Solyc07g045540.2.1), LOC101249507 (Solyc02g093830.2.1), LOC101258494 (Solyc01g100960.2.1), Solyc01g100950.2.1
  NADP + beta-D-Glucose 6-phosphate <=> NADPH + H+ + 6-phospho-D-glucono-1-5-lactone
6-phosphogluconolactonase (EC 3.1.1.31), eukaryotic type
  genes: LOC101262229 (Solyc07g066270.2.1), LOC101244165 (Solyc03g082580.2.1), LOC101259276 (Solyc01g010250.2.1), LOC101264118 (Solyc05g012110.2.1), LOC101263711 (Solyc06g053200.2.1)
  H2O + 6-phospho-D-glucono-1-5-lactone => H+ + 6-Phospho-D-gluconate
Ribose 5-phosphate isomerase A (EC 5.3.1.6)
  genes: Solyc05g008370.1.1, LOC101264255 (Solyc01g097460.2.1)
  ribose-5-phosphate <=> D-Ribulose5-phosphate
Ribokinase (EC 2.7.1.12)
  genes: LOC101251203 (Solyc07g062070.2.1)
  ATP + beta-D-Ribofuranose <=> ADP + H+ + ribose-5-phosphate

Class: Central Carbon

MetaCyc pathways covered: pentose phosphate pathway (non-oxidative branch); pentose phosphate pathway (oxidative branch) I